Carbohydrate-active enzymes of one genome, by CAZy family (locus or protein name [GenBank protein]).
Glycoside Hydrolases (GH) in 36 proteins; GlycosylTransferases (GT) in 34 proteins; Carbohydrate Esterases (CE) in 6 proteins; Auxiliary Activitys (AA) in 1 proteins; Carbohydrate-Binding Modules (CBM) in 6 proteins

GH1 (8): LLUC109_0152 [ARE05114.1]; LLUC109_0435 [ARE05382.1]; LLUC109_1350 (fragment) [ARE06253.1]; LLUC109_0783 [ARE05711.1]; LLUC109_1294 [ARE06199.1]; LLUC109_1557 [ARE06452.1]; LLUC109_1425 [ARE06323.1]; LLUC109_03705 (LacG) [WOW94926.1]
GH3 (1): LLUC109_0483 [ARE05427.1]
GH5 (1): LLUC109_1120 [ARE06033.1]
GH8 (1): LLUC109_1251 [ARE06157.1]
GH13 (2): LLUC109_1567 [ARE06460.1]; LLUC109_0648 [ARE05584.1]
GH18+CBM5 (1): LLUC109_1936 [ARE06820.1]
GH23 (1): LLUC109_0558 [ARE05498.1]
GH25 (2): LLUC109_02300 [WOW92961.1]; LLUC109_1087 [WOW93813.1]
GH31 (2): LLUC109_02615 (fragment) [WOW93424.1]; LLUC109_02610 (fragment) [WOW93423.1]
GH43+CBM91 (1): LLUC109_1121 [ARE06034.1]
GH65 (2): LLUC109_1563 [ARE06458.1]; LLUC109_0447 [ARE05393.1]
GH67 (2): LLUC109_1249 (fragment) [WOW93965.1]; LLUC109_02835 (fragment) [WOW93964.1]
GH73 (1): LLUC109_1815 [ARE06701.1]
GH73+CBM50+CBM50+CBM50 (2): LLUC109_0500 [ARE05444.1]; LLUC109_0247 [ARE05203.1]
GH77 (1): LLUC109_0643 (fragment) [WOW93387.1]
GH113 (2): LLUC109_1300 (fragment) [WOW94009.1]; LLUC109_02845 (fragment) [WOW94010.1]
GH115 (1): LLUC109_1377 [ARE06280.1]
GH170 (2): LLUC109_1077 [ARE05992.1]; LLUC109_0148 [ARE05110.1]
GHnc (1): LLUC109_03285 [WOW94855.1]
GT2 (12): LLUC109_1093 [ARE06006.1]; LLUC109_0993 [ARE05911.1]; LLUC109_0186 [ARE05148.1]; LLUC109_2067 [ARE06942.1]; LLUC109_0189 [ARE05151.1]; LLUC109_2060 [ARE06936.1]; LLUC109_0856 [ARE05780.1]; LLUC109_1782 [ARE06668.1]; LLUC109_0190 [ARE05152.1]; LLUC109_0177 [ARE05139.1]; LLUC109_2066 [ARE06941.1]; LLUC109_0188 [ARE05150.1]
GT2+GT4 (1): LLUC109_0181 [ARE05143.1]
GT4 (5): LLUC109_0183 [ARE05145.1]; LLUC109_0176 [ARE05138.1]; LLUC109_2136 [ARE07009.1]; LLUC109_2137 [ARE07010.1]; LLUC109_02685 (fragment) [WOW93551.1]
GT5 (1): LLUC109_0646 [ARE05583.1]
GT11 (1): LLUC109_2065 [ARE06940.1]
GT28 (1): LLUC109_1462 [ARE06360.1]
GT51 (3): LLUC109_0398 [ARE05347.1]; LLUC109_0502 [ARE05446.1]; LLUC109_2107 [ARE06982.1]
GT101 (1): LLUC109_0815 [ARE05741.1]
GT111+GT8 (1): LLUC109_0903 [ARE05823.1]
GT113 (2): LLUC109_02675 (fragment) [WOW93549.1]; LLUC109_02680 (fragment) [WOW93550.1]
GT119 (2): LLUC109_0615 [ARE05555.1]; LLUC109_0879 [ARE05802.1]
GTnc (2): LLUC109_0184 [ARE05146.1]; LLUC109_0185 (fragment) [WOW92949.1]
CE4 (3): LLUC109_0261 [ARE05216.1]; LLUC109_1250 [ARE06156.1]; LLUC109_0631 [ARE05569.1]
CE7 (1): LLUC109_1301 [ARE06205.1]
CE9 (1): LLUC109_1279 [ARE06184.1]
CE20 (1): LLUC109_1256 (fragment) [WOW93970.1]
AA10 (1): LLUC109_1937 [ARE06821.1]
CBM34+GH13 (1): LLUC109_1568 [ARE06461.1]
CBM48+GH13 (1): LLUC109_0113 [ARE05076.1]

The entry described above is Lactococcus cremoris UC109.